Organism: Secale cereale
Source: MapMan bin assignment (PLAZA 5.0)

Genes assigned to this bin (1):
- GWHGASIY011182

MapMan bin: Protein homeostasis > ubiquitin-proteasome system > ubiquitin-fold protein deconjugation > RUB deconjugation > COP9 signalosome complex > component CSN5
Identifier: 19.2.3.3.1.5
Parent bin: Protein homeostasis > ubiquitin-proteasome system > ubiquitin-fold protein deconjugation > RUB deconjugation > COP9 signalosome complex
